Pathway: Bacterial secretion system - Spiribacter roseus
KEGG pathway sros03070
Organism: Spiribacter roseus (Prokaryotes > Bacteria > other Gammaproteobacteria > Spiribacter)
Genes are placed on KEGG's reference pathway by orthology. The organism may not use every step.
Class: Environmental Information Processing > Membrane transport

Gram-negative bacteria secrete a wide range of proteins whose functions include biogenesis of organelles, such as pilli and flagella, nutrient acquisition, virulence, and efflux of drugs and other toxins. Six distinct secretion systems have been shown to mediate protein export through the inner and outer membranes of Gram-negative bacteria. These pathways are highly conserved throughout the Gram-negative bacterial species. In Gram-positive bacteria, secreted proteins are commonly translocated across the single membrane by the Sec pathway or the two-arginine (Tat) pathway.

## Genes
BBH56_05160: hypothetical protein [K12340]
BBH56_07700: hypothetical protein [K12340]
BBH56_09300: type I secretion protein TolC [K12340]
BBH56_02160: protein-export membrane protein SecD [K03072]
BBH56_02165: protein-export membrane protein SecF [K03074]
BBH56_07580: preprotein translocase subunit SecE [K03073]
BBH56_02320: preprotein translocase subunit SecG [K03075]
BBH56_07415: preprotein translocase subunit SecY [K03076]
BBH56_02155: preprotein translocase subunit YajC [K03210]
BBH56_08650: membrane protein insertase YidC [K03217]
BBH56_06800: preprotein translocase subunit SecA [K03070; EC 7.4.2.8]
BBH56_00260: signal recognition particle-docking protein FtsY [K03110]
BBH56_08735: protein-export chaperone SecB [K03071]
BBH56_06380: signal recognition particle protein [K03106; EC 3.6.5.4]
BBH56_09000: preprotein translocase subunit TatA [K03116]
BBH56_09005: twin arginine-targeting protein translocase TatB [K03117]
BBH56_09010: twin arginine-targeting protein translocase TatC [K03118]
